FMN biosynthesis in Parasphingorhabdus marina DSM 22363

Class: Cofactor biosynthesis. Proteins placed by automatic annotation (unreviewed entries).

Sub-pathway: FMN from riboflavin (ATP route)
Step 1 of 1: riboflavin kinase (EC 2.7.1.26); FAD synthase (EC 2.7.7.2). Genes: SAMN02745824_0888 (A0A1N6CSI2)
  riboflavin + ATP = FMN + ADP + H(+) [RHEA:14357]
  FMN + ATP + H(+) = FAD + diphosphate [RHEA:17237]
